Organism: Mesobacillus boroniphilus JCM 21738. Proteins placed by automatic annotation (unreviewed entries).

Member: molybdopterin molybdotransferase (EC 2.10.1.1). Genes: JCM21738_1777 (W4RL30), JCM21738_1778 (W4RLL8), JCM21738_1779 (W4RMB7), JCM21738_2599 (W4RPF5)
  adenylyl-molybdopterin + molybdate = Mo-molybdopterin + AMP + H(+) [RHEA:35047]
Member: GTP 3',8-cyclase (EC 4.1.99.22). Genes: moaA (JCM21738_2603, W4RNP6)
  GTP + AH2 + S-adenosyl-L-methionine = (8S)-3',8-cyclo-7,8-dihydroguanosine 5'-triphosphate + 5'-deoxyadenosine + L-methionine + A + H(+) [RHEA:49576]
Other members. Genes: JCM21738_1774 (W4RMB3), JCM21738_4429 (W4RSR9), JCM21738_4867 (W4RUR8), JCM21738_4868 (W4RVF8)

Pathway: molybdopterin biosynthesis (cofactor biosynthesis) in Mesobacillus boroniphilus JCM 21738.
